Pentose phosphate pathway - Cysteiniphilum sp. QT6929
KEGG pathway cys00030
Organism: Cysteiniphilum sp. QT6929 (Prokaryotes > Bacteria > other Gammaproteobacteria > Cysteiniphilum)
Derived from the reference map by orthology, which does not show that the pathway is active here.
Class: Metabolism > Carbohydrate metabolism

The pentose phosphate pathway is a process of glucose turnover that produces NADPH as reducing equivalents and pentoses as essential parts of nucleotides. There are two different phases in the pathway. One is irreversible oxidative phase in which glucose-6P is converted to ribulose-5P by oxidative decarboxylation, and NADPH is generated. The other is reversible non-oxidative phase in which phosphorylated sugars are interconverted to generate xylulose-5P, ribulose-5P, and ribose-5P. Phosphoribosyl pyrophosphate (PRPP) formed from ribose-5P is an activated compound used in the biosynthesis of histidine and purine/pyrimidine nucleotides. This pathway map also shows the Entner-Doudoroff pathway where 6-P-gluconate is dehydrated and then cleaved into pyruvate and glyceraldehyde-3P.

Pentose phosphate pathway (Pentose phosphate cycle) (module M00004, complete in this genome)
1) beta-D-Glucose 6-phosphate => D-Glucono-1,5-lactone 6-phosphate. beta-D-Glucose 6-phosphate + NADP+ <=> D-Glucono-1,5-lactone 6-phosphate + NADPH + H+ (R02736, EC 1.1.1.363, 1.1.1.49). Catalysed by glucose-6-phosphate 1-dehydrogenase: zwf (NYP54_04140). Alternatively: beta-D-Glucose 6-phosphate + NAD+ <=> D-Glucono-1,5-lactone 6-phosphate + NADH + H+ (R10907, EC 1.1.1.363). Catalysed by glucose-6-phosphate 1-dehydrogenase: zwf.
2) D-Glucono-1,5-lactone 6-phosphate => 6-Phospho-D-gluconate. D-Glucono-1,5-lactone 6-phosphate + H2O <=> 6-Phospho-D-gluconate (R02035, EC 3.1.1.31). Catalysed by 6-phosphogluconolactonase: pgl (NYP54_04135).
3) 6-Phospho-D-gluconate => D-Ribulose 5-phosphate. 6-Phospho-D-gluconate + NADP+ <=> D-Ribulose 5-phosphate + CO2 + NADPH + H+ (R01528, EC 1.1.1.44). Catalysed by 6-phosphogluconate dehydrogenase: gnd (NYP54_09175). Alternatively: 6-Phospho-D-gluconate + NAD+ <=> D-Ribulose 5-phosphate + CO2 + NADH + H+ (R10221, EC 1.1.1.343). Catalysed by 6-phosphogluconate dehydrogenase: gnd.
4) D-Ribulose 5-phosphate <=> D-Xylulose 5-phosphate (R01529, EC 5.1.3.1). Catalysed by ribulose-phosphate 3-epimerase: rpe (NYP54_01085).
5) From the product of step 3: D-Ribulose 5-phosphate <=> D-Ribose 5-phosphate. D-Ribose 5-phosphate <=> D-Ribulose 5-phosphate (R01056, EC 5.3.1.6). Catalysed by ribose 5-phosphate isomerase A: rpiA (NYP54_07605).
6) D-Ribose 5-phosphate + D-Xylulose 5-phosphate <=> Sedoheptulose 7-phosphate + D-Glyceraldehyde 3-phosphate. Sedoheptulose 7-phosphate + D-Glyceraldehyde 3-phosphate <=> D-Ribose 5-phosphate + D-Xylulose 5-phosphate (R01641, EC 2.2.1.1). Catalysed by transketolase: tkt (NYP54_10660).
7) Sedoheptulose 7-phosphate + D-Glyceraldehyde 3-phosphate <=> D-Erythrose 4-phosphate + D-Fructose 6-phosphate (R08575, EC 2.2.1.2). Catalysed by transaldolase: tal (NYP54_00305), NYP54_09300.
8) D-Erythrose 4-phosphate + D-Xylulose 5-phosphate <=> D-Fructose 6-phosphate + D-Glyceraldehyde 3-phosphate. D-Fructose 6-phosphate + D-Glyceraldehyde 3-phosphate <=> D-Erythrose 4-phosphate + D-Xylulose 5-phosphate (R01067, EC 2.2.1.1). Catalysed by transketolase: tkt.
9) D-Fructose 6-phosphate <=> alpha-D-Glucose 6-phosphate. alpha-D-Glucose 6-phosphate <=> D-Fructose 6-phosphate (R13199, EC 5.3.1.9). Catalysed by glucose-6-phosphate isomerase: pgi (NYP54_04130).
10) alpha-D-Glucose 6-phosphate <=> beta-D-Glucose 6-phosphate (R02739, EC 5.3.1.9). Catalysed by glucose-6-phosphate isomerase: pgi.

Further reactions
D-Fructose 1,6-bisphosphate <=> D-Glyceraldehyde 3-phosphate. D-Fructose 1,6-bisphosphate <=> Glycerone phosphate + D-Glyceraldehyde 3-phosphate (R01068, EC 4.1.2.13). Catalysed by fructose-bisphosphate aldolase, class II: fba (NYP54_10680).
D-Ribose 5-phosphate <=> 5-Phospho-alpha-D-ribose 1-diphosphate. ATP + D-Ribose 5-phosphate <=> AMP + 5-Phospho-alpha-D-ribose 1-diphosphate (R01049, EC 2.7.6.1). Catalysed by ribose-phosphate pyrophosphokinase: NYP54_04080.
D-Fructose 1,6-bisphosphate => D-Fructose 6-phosphate. D-Fructose 1,6-bisphosphate + H2O <=> D-Fructose 6-phosphate + Orthophosphate (R00762, EC 3.1.3.11). Catalysed by fructose-1,6-bisphosphatase II: glpX (NYP54_08820).
alpha-D-Glucose 6-phosphate <=> beta-D-Fructose 6-phosphate (R02740, EC 5.3.1.9). Catalysed by glucose-6-phosphate isomerase: pgi.
D-Ribose <=> D-Ribose 5-phosphate. ATP + D-Ribose <=> ADP + D-Ribose 5-phosphate (R01051, EC 2.7.1.15). Catalysed by ribokinase: rbsK (NYP54_10755).
alpha-D-Ribose 1-phosphate <=> D-Ribose 5-phosphate (R01057, EC 5.4.2.2, 5.4.2.7). Catalysed by phosphopentomutase: NYP54_03090; phosphomannomutase / phosphoglucomutase: NYP54_03690.
2-Deoxy-D-ribose 1-phosphate <=> 2-Deoxy-D-ribose 5-phosphate (R02749, EC 5.4.2.7). Catalysed by phosphopentomutase: NYP54_03090.
2-Deoxy-D-ribose 5-phosphate <=> D-Glyceraldehyde 3-phosphate. 2-Deoxy-D-ribose 5-phosphate <=> D-Glyceraldehyde 3-phosphate + Acetaldehyde (R01066, EC 4.1.2.4). Catalysed by deoxyribose-phosphate aldolase: deoC (NYP54_03085).
Deoxyribose <=> 2-Deoxy-D-ribose 5-phosphate. 2-Deoxy-D-ribose 5-phosphate + ADP <=> Deoxyribose + ATP (R02750, EC 2.7.1.15). Catalysed by ribokinase: rbsK.

Modules complete in this genome
Pentose phosphate pathway (Pentose phosphate cycle) (M00004)
PRPP biosynthesis, ribose-5P => PRPP (M00005)
Pentose phosphate pathway, oxidative phase, glucose-6P => ribulose-5P (M00006)
Pentose phosphate pathway, non-oxidative phase, fructose-6P => ribose-5P (M00007)
